Organism: Oryza sativa Japonica Group
Source: MapMan bin assignment (MapMan store resource 541)

Genes assigned to this bin (1):
- LOC4340255 (mitochondrial outer membrane import complex protein METAXIN)

MapMan bin: Protein translocation > mitochondrion > outer mitochondrion membrane SAM insertion system > component Metaxin
Identifier: 23.2.3.2
Parent bin: Protein translocation > mitochondrion > outer mitochondrion membrane SAM insertion system
